1914243.6 (emmamglass/ProbioticsAndWomensHealth): genome-scale metabolic model of Citrobacter europaeus
File 1914243.6.sbml in the GitHub repository emmamglass/ProbioticsAndWomensHealth.

The model has 1554 reactions, 1539 metabolites and 1731 genes. Metabolites by compartment: cytosol 1495, extracellular 44.
The model file names no subsystems; reactions are grouped by the subsystem or pathway that their identifiers have in BiGG, VMH, KEGG or MetaCyc, so a group may be only a fragment of its pathway.

Subsystems (reactions, genes):
- Reactions with no subsystem: 122, 222
- Purine metabolism: 94, 142
- Pyrimidine metabolism: 76, 80
- Porphyrin and chlorophyll metabolism: 48, 58
- Exchange and demand reactions: 45, 0
- Arginine and proline metabolism: 41, 57
- Fatty acid biosynthesis: 41, 26
- Glycolysis / Gluconeogenesis: 36, 91
- Transport: 36, 0
- Glycine, serine and threonine metabolism: 34, 50
- Cysteine and methionine metabolism: 32, 47
- Ubiquinone and other terpenoid-quinone biosynthesis: 32, 48
- Galactose metabolism: 29, 43
- Glycerophospholipid metabolism: 29, 38
- Tyrosine metabolism: 28, 29
- Pentose and glucuronate interconversions: 27, 45
- Fructose and mannose metabolism: 27, 70
- Amino sugar and nucleotide sugar metabolism: 26, 37
- Alanine, aspartate and glutamate metabolism: 24, 46
- Pentose phosphate pathway: 24, 62
- Phenylalanine, tyrosine and tryptophan biosynthesis: 22, 36
- Pyruvate metabolism: 21, 35
- Nicotinate and nicotinamide metabolism: 20, 39
- Lipopolysaccharide biosynthesis: 20, 24
- Metabolism of xenobiotics by cytochrome P450: 20, 19
- Starch and sucrose metabolism: 19, 40
- Propanoate metabolism: 18, 31
- Fatty acid elongation: 18, 7
- Glyoxylate and dicarboxylate metabolism: 18, 44
- Valine, leucine and isoleucine biosynthesis: 17, 18
- Folate biosynthesis: 17, 21
- Valine, leucine and isoleucine degradation: 17, 13
- Pantothenate and CoA biosynthesis: 16, 24
- Histidine metabolism: 16, 21
- Phenylalanine metabolism: 15, 29
- Vitamin B6 metabolism: 15, 19
- One carbon pool by folate: 14, 16
- Terpenoid backbone biosynthesis: 14, 11
- Drug metabolism - other enzymes: 13, 15
- Glutathione metabolism: 12, 23
- Citrate cycle (TCA cycle): 12, 30
- Lysine biosynthesis: 12, 24
- Methane metabolism: 12, 27
- Benzoate degradation: 12, 18
- Limonene and pinene degradation: 10, 11
- Fatty Acid Degradation: 10, 20
- Riboflavin metabolism: 10, 17
- Glycerolipid metabolism: 10, 21
- Butanoate metabolism: 10, 10
- Sulfur metabolism: 10, 31
- Tryptophan metabolism: 9, 13
- Selenocompound metabolism: 9, 35
- Aminobenzoate degradation: 9, 15
- Thiamine metabolism: 9, 14
- Chlorocyclohexane and chlorobenzene degradation: 9, 4
- Xylene degradation: 9, 4
- Ascorbate and aldarate metabolism: 8, 18
- Peptidoglycan biosynthesis: 8, 12
- Inositol phosphate metabolism: 8, 15
- beta-Alanine metabolism: 8, 11
- Biotin metabolism: 7, 15
- Drug metabolism - cytochrome P450: 7, 20
- Fluorobenzoate degradation: 7, 4
- Glucosinolate biosynthesis: 7, 2
- Nitrogen metabolism: 6, 22
- Streptomycin biosynthesis: 6, 24
- Chloroalkane and chloroalkene degradation: 6, 13
- Lysine degradation: 4, 4
- Monoterpenoid biosynthesis: 4, 1
- D-Glutamine and D-glutamate metabolism: 4, 8
- Toluene degradation: 4, 5
- Taurine and hypotaurine metabolism: 4, 7
- Geraniol degradation: 4, 4
- Sphingolipid metabolism: 4, 10
- Nitrotoluene degradation: 4, 4
- phytyl diphosphate biosynthesis: 3, 2
- Biosynthesis of unsaturated fatty acids: 3, 13
- Phenylpropanoid biosynthesis: 3, 5
- fatty acid beta-oxidation II (peroxisome): 3, 5
- Lipoic acid metabolism: 3, 3
- Biosynthesis of ansamycins: 3, 9
- Carbon fixation in photosynthetic organisms: 3, 13
- alpha-Linolenic acid metabolism: 3, 2
- C5-Branched dibasic acid metabolism: 3, 7
- Cyanoamino acid metabolism: 3, 4
- Ether lipid metabolism: 3, 3
- Synthesis and degradation of ketone bodies: 3, 3
- Butirosin and neomycin biosynthesis: 3, 5
- Caprolactam degradation: 2, 10
- Biosynthesis of siderophore group nonribosomal peptides: 2, 2
- Arachidonic acid metabolism: 2, 2
- molybdenum cofactor biosynthesis: 2, 9
- Naphthalene degradation: 2, 10
- D-Alanine metabolism: 2, 6
- Phosphonate and phosphinate metabolism: 2, 3
- superpathway of seleno-compound metabolism: 1, 3
- superpathway of (Kdo)2-lipid A biosynthesis: 1, 3
- Retinol metabolism: 1, 8
- Glycosphingolipid biosynthesis - ganglio series: 1, 1
- pyruvate fermentation to acetate and lactate I: 1, 3
- beta-alanine biosynthesis II: 1, 4
- enterobacterial common antigen biosynthesis: 1, 2
- Kdo transfer to lipid IVA III (Chlamydia): 1, 3
- superpathway of cytosolic glycolysis (plants), pyruvate dehydrogenase and TCA cycle: 1, 3
- citrate lyase activation: 1, 3
- Ethylbenzene degradation: 1, 2
- cyanate degradation: 1, 6
- Steroid hormone biosynthesis: 1, 4
- unsaturated, even numbered fatty acid beta-oxidation: 1, 1
- N-Glycan biosynthesis: 1, 1
- acetyl-CoA fermentation to butanoate II: 1, 1
- lactose degradation II: 1, 4
- glycerol degradation V: 1, 7
- Styrene degradation: 1, 2
- Carbon fixation pathways in prokaryotes: 1, 2
- polymyxin resistance: 1, 1
- benzoyl-CoA degradation I (aerobic): 1, 1
- 4-hydroxyphenylacetate degradation: 1, 1
- D-Arginine and D-ornithine metabolism: 1, 1
- L-idonate degradation: 1, 1
- trehalose degradation I (low osmolarity): 1, 1
- Biosynthesis of type II polyketide products: 1, 1
- ribose phosphorylation: 1, 1
- rubber biosynthesis: 1, 0
- type IV lipoteichoic acid biosynthesis (S. pneumoniae): 1, 0
- poly(ribitol phosphate) wall teichoic acid biosynthesis I (B. subtilis): 1, 0
- nitrate reduction I (denitrification): 1, 0
- iron reduction and absorption: 1, 0
- 9-decynoate biosynthesis: 1, 0
- mevalonate pathway II (archaea): 1, 0
- L-lysine biosynthesis I: 1, 0

Biomass reaction Biomass Reaction: 0.4 Protein biosynthesis + 0.15 RNA transcription + 0.05 DNA replication + 0.05 Lipid + 0.2 Cell Wall polymer + 0.2 Cofactor Pool + 20 H2O + 20 ATP => Biomass + 20 ADP + 20 Phosphate